Teichoic acid biosynthesis - Megasphaera massiliensis
KEGG pathway mmax00552
Organism: Megasphaera massiliensis (Prokaryotes > Bacteria > other Bacillota > Megasphaera)
Projected from a reference pathway through KEGG orthologs, so not all of it need apply to this organism.
Class: Metabolism > Glycan biosynthesis and metabolism

## Reactions
- di-trans,poly-cis-Undecaprenyl diphosphate => di-trans,poly-cis-Undecaprenyl phosphate. di-trans,poly-cis-Undecaprenyl diphosphate + H2O <=> di-trans,poly-cis-Undecaprenyl phosphate + Orthophosphate (R05627, EC 3.6.1.27). Catalysed by undecaprenyl-diphosphatase: LCQ47_05280.
- UDP-N-acetyl-D-glucosamine + di-trans,poly-cis-Undecaprenyl phosphate => N-Acetyl-alpha-D-glucosaminyl-diphospho-ditrans,octacis-undecaprenol. UDP-N-acetyl-D-glucosamine + di-trans,poly-cis-Undecaprenyl phosphate <=> N-Acetyl-alpha-D-glucosaminyl-diphospho-ditrans,octacis-undecaprenol + UMP (R12859, EC 2.7.8.33). Catalysed by UDP-GlcNAc:undecaprenyl-phosphate/decaprenyl-phosphate GlcNAc-1-phosphate transferase: LCQ47_02100.
- N-Acetyl-alpha-D-glucosaminyl-diphospho-ditrans,octacis-undecaprenol + UDP-N-acetyl-D-mannosamine => N-Acetyl-beta-D-mannosaminyl-(1->4)-N-acetyl-alpha-D-glucosaminyl-diphospho-ditrans,octacis-undecaprenol. UDP-N-acetyl-D-mannosamine + N-Acetyl-alpha-D-glucosaminyl-diphospho-ditrans,octacis-undecaprenol <=> N-Acetyl-beta-D-mannosaminyl-(1->4)-N-acetyl-alpha-D-glucosaminyl-diphospho-ditrans,octacis-undecaprenol + UDP (R06129, EC 2.4.1.187). Catalysed by N-acetylglucosaminyldiphosphoundecaprenol N-acetyl-beta-D-mannosaminyltransferase: LCQ47_10350.
- UDP-D-glucose + 1,2-Diacyl-sn-glycerol => beta-Glc-DAG. UDP-D-glucose + 1,2-Diacyl-sn-glycerol <=> UDP + beta-Glc-DAG (R12898, EC 2.4.1.315). Catalysed by processive 1,2-diacylglycerol beta-glucosyltransferase: LCQ47_02715.
- UDP-D-glucose + beta-Glc-DAG => Glc2-DAG. UDP-D-glucose + beta-Glc-DAG <=> UDP + Glc2-DAG (R12899, EC 2.4.1.315). Catalysed by processive 1,2-diacylglycerol beta-glucosyltransferase: LCQ47_02715.

## Other genes on the map
- LCQ47_11255: LCP family protein [K01005; EC 2.7.8.-]
